Aromatic amino acid biosynthesis in Qiania dongpingensis NSJ-38

Genome GCF_014337195.1 (Clostridia); 19 of 23 orthologous groups present.

- AroGA, 3-deoxy-D-arabino-heptulosonate 7-phosphate (DAHP) synthase (COG2876; EC 2.5.1.54): H9Q78_RS13995 (WP_249302579.1, 338 aa)
- AroG1, 3-deoxy-D-arabino-heptulosonate 7-phosphate (DAHP) synthase (COG0722; EC 2.5.1.54): H9Q78_RS02555 (WP_147596618.1, 342 aa)
- AroB, 3-dehydroquinate synthetase (COG0337; EC 4.2.3.4): H9Q78_RS01170 (WP_249303079.1, 373 aa)
- AroD, 3-dehydroquinate dehydratase (COG0710; EC 4.2.1.10): H9Q78_RS09945 (WP_249301417.1, 261 aa)
- AroE, Shikimate 5-dehydrogenase (COG0169; EC 1.1.1.25): H9Q78_RS06180 (WP_249304325.1, 297 aa), H9Q78_RS08515 (WP_249300966.1, 284 aa), H9Q78_RS09950 (WP_249301418.1, 255 aa)
- AroK, Shikimate kinase (COG0703; EC 2.7.1.71): H9Q78_RS07515 (WP_249300633.1, 170 aa), H9Q78_RS09930 (WP_249301411.1, 169 aa)
- AroA, 5-enolpyruvylshikimate-3-phosphate synthase (COG0128; EC 2.5.1.19): H9Q78_RS13985 (WP_249302575.1, 421 aa)
- AroC, Chorismate synthase (COG0082; EC 4.2.3.5): H9Q78_RS04645 (WP_249303860.1, 392 aa)
- PheA, Chorismate mutase (COG1605; EC 5.4.99.5): H9Q78_RS12175 (WP_249301994.1, 387 aa)
- PheA2, Prephenate dehydratase (COG0077; EC 4.2.1.51): H9Q78_RS12175 (WP_249301994.1, 387 aa)
- TyrA, Prephenate dehydrogenase (COG0287; EC 1.3.1.12): H9Q78_RS13990 (WP_249302577.1, 365 aa)
- TrpE, Anthranilate/para-aminobenzoate synthases component I (COG0147): H9Q78_RS03375 (WP_249303599.1, 450 aa), H9Q78_RS13560 (WP_249302437.1, 483 aa)
- PabA, Anthranilate/para-aminobenzoate synthase component II (glutamine amidotransferase) (COG0512): H9Q78_RS03380 (WP_249303600.1, 213 aa), H9Q78_RS13565 (WP_249302439.1, 199 aa)
- TrpD, Anthranilate phosphoribosyltransferase glycosyltransferase domain (COG0547; EC 2.4.2.18): H9Q78_RS13570 (WP_249302442.1, 336 aa)
- TrpF, Phosphoribosylanthranilate isomerase (COG0135; EC 5.3.1.24): H9Q78_RS13580 (WP_249302445.1, 224 aa)
- TrpC, Indole-3-glycerol phosphate synthase (COG0134; EC 4.1.1.48): H9Q78_RS13575 (WP_249302443.1, 271 aa)
- TrpA, Tryptophan synthase alpha chain (COG0159; EC 4.2.1.20): H9Q78_RS13590 (WP_249302454.1, 260 aa)
- TrpB, Tryptophan synthase beta chain (COG0133; EC 4.2.1.20): H9Q78_RS13585 (WP_249302446.1, 394 aa)
- TrpB2, Predicted alternative tryptophan synthase beta-subunit (paralog of TrpB) (COG1350; EC 4.2.1.20): H9Q78_RS14020 (WP_249302585.1, 458 aa)
Not found in this genome: AroG2 (COG3200), AroQ (COG0757), AroK2 (COG1685), AroH (COG4401)
